Fatty Acid Metabolism in Mycobacterium interjectum type strain ATCC 51457
Subsystem of EMBL GEMs Mycobacterium interjectum type strain ATCC 51457, a genome-scale metabolic model of Mycobacterium interjectum type strain ATCC 51457. It holds 10 reactions and 8 genes.
The model file names no subsystems; reactions are grouped by the subsystem or pathway that their identifiers have in BiGG, VMH, KEGG or MetaCyc, so a group may be only a fragment of its pathway.

reaction | equation | compartment | EC | gene rule | PMID
Palmitoyl CoA desaturase  n C160CoA   n C161CoA | H+ + NADPH + O2 + Palmitoyl-CoA (n-C16:0CoA) → 2 H2O + Hexadecenoyl-CoA (n-C16:1CoA) + NADP+ | cytosol | 1.14.19.1 | WP_066908258.1 | -
Stearoyl CoA desaturase  n C180CoA   n C181CoA | H+ + NADPH + O2 + Stearoyl-CoA (n-C18:0CoA) → 2 H2O + NADP+ + Octadecenoyl-CoA (n-C18:1CoA) | cytosol | 1.14.19.1 | WP_066915132.1 or WP_066915924.1 | -
Fatty acid oxidation (tetradecanoate) | ATP + 7 CoA + 6 FAD + 6 H2O + 6 NAD+ + Tetradecanoate (n-C14:0) → 7 Acetyl-CoA + AMP + 6 FADH2 + 6 H+ + 6 NADH + Diphosphate | cytosol | - | WP_066914663.1 and WP_066915616.1 and WP_066915617.1 and WP_066917690.1 | -
FAO10 | ATP + 9 CoA + 7 FAD + 8 H2O + 8 NAD+ + Octadecenoate (n-C18:1) → 9 Acetyl-CoA + AMP + 7 FADH2 + 8 H+ + 8 NADH + Diphosphate | cytosol | - | WP_066914663.1 and WP_066915616.1 and WP_066915617.1 and WP_066917690.1 | -
FAO11 | ATP + 8 CoA + 6 FAD + 7 H2O + Hexadecenoate (n-C16:1) + 7 NAD+ → 8 Acetyl-CoA + AMP + 6 FADH2 + 7 H+ + 7 NADH + Diphosphate | cytosol | - | WP_066914663.1 and WP_066915616.1 and WP_066915617.1 and WP_066917690.1 | -
Fatty acid oxidation (n-C16:0) | ATP + 8 CoA + 7 FAD + 7 H2O + Hexadecanoate (n-C16:0) + 7 NAD+ → 8 Acetyl-CoA + AMP + 7 FADH2 + 7 H+ + 7 NADH + Diphosphate | cytosol | - | WP_066914663.1 and WP_066915616.1 and WP_066915617.1 and WP_066917690.1 | -
Fatty acid oxidation (octadecanoate) | ATP + 9 CoA + 8 FAD + 8 H2O + 8 NAD+ + Octadecanoate (n-C18:0) → 9 Acetyl-CoA + AMP + 8 FADH2 + 8 H+ + 8 NADH + Diphosphate | cytosol | - | WP_066914663.1 and WP_066915616.1 and WP_066915617.1 and WP_066917690.1 | -
FAS200 | 3 H+ + Malonyl-CoA + 2 NADPH + Octadecanoate (n-C18:0) → CO2 + CoA + H2O + 2 NADP+ + Arachidic acid | cytosol | - | - | -
Malonyl-CoA Decarboxylase cytoplasmic | H+ + Malonyl-CoA → Acetyl-CoA + CO2 | cytosol | 4.1.1.9 | WP_066908956.1 | -
PLCD | H2O + Phosphatidyl 1D myo inositol → 1,2-Diacyl-sn-glycerol (dihexadecanoyl, n-C16:0) + H+ + 1D-myo-Inositol 1-phosphate | cytosol | - | - | -